# Coenzyme metabolism > tetrapyrrol biosynthesis > heme biosynthesis and modification > ferrochelatase

Organism: Solanum lycopersicum
Source: MapMan bin assignment (PLAZA 5.0)

Genes assigned to this bin (4):
- LOC101248153 (ferrochelatase-2, chloroplastic)
- Solyc05g018650.4
- LOC101263738 (ferrochelatase-2, chloroplastic-like)
- Solyc08g065630.3

Identifier: 7.12.5.1
Parent bin: Coenzyme metabolism > tetrapyrrol biosynthesis > heme biosynthesis and modification
